Primary bile acid biosynthesis - Oryctolagus cuniculus (rabbit)
KEGG pathway ocu00120
Organism: Oryctolagus cuniculus (rabbit) (Eukaryotes > Animals > Mammals > Lagomorpha)
Derived from the reference map by orthology, which does not show that the pathway is active here.
Class: Metabolism > Lipid metabolism

Bile acids are steroid carboxylic acids derived from cholesterol in vertebrates. The primary bile acids, cholic acid and chenodeoxycholic acid, are synthesized in the liver and conjugated with taurine or glycine before secretion via bile into the intestine. The conversion from cholesterol to cholic and chenodeoxycholic acids involves four steps: 1) the initiation of synthesis by 7alpha-hydroxylation of sterol precursors, 2) further modifications to the ring structures, 3) side-chain oxidation and shortening (cleavage) by three carbons, and 4) conjugation of the bile acid with taurine or glycine.

beta-Oxidation, peroxisome, tri/dihydroxycholestanoyl-CoA => choloyl/chenodeoxycholoyl-CoA (module M00862, complete in this genome):
1) (25S)-3alpha,7alpha,12alpha-Trihydroxy-5beta-cholestan-26-oyl-CoA => (24E)-3alpha,7alpha,12alpha-Trihydroxy-5beta-cholest-24-enoyl-CoA. (25S)-3alpha,7alpha,12alpha-Trihydroxy-5beta-cholestan-26-oyl-CoA + Acceptor <=> (24E)-3alpha,7alpha,12alpha-Trihydroxy-5beta-cholest-24-enoyl-CoA + Reduced acceptor (R08735, EC 1.17.99.3). Catalysed by 3alpha,7alpha,12alpha-trihydroxy-5beta-cholestanoyl-CoA 24-hydroxylase: ACOX2 (100009549).
2) (24E)-3alpha,7alpha,12alpha-Trihydroxy-5beta-cholest-24-enoyl-CoA => (24R,25R)-3alpha,7alpha,12alpha,24-Tetrahydroxy-5beta-cholestanoyl-CoA. (24R,25R)-3alpha,7alpha,12alpha,24-Tetrahydroxy-5beta-cholestanoyl-CoA <=> (24E)-3alpha,7alpha,12alpha-Trihydroxy-5beta-cholest-24-enoyl-CoA + H2O (R04813, EC 4.2.1.107). Catalysed by (3R)-3-hydroxyacyl-CoA dehydrogenase / 3a,7a,12a-trihydroxy-5b-cholest-24-enoyl-CoA hydratase / enoyl-CoA hydratase 2: HSD17B4 (100346781).
3) (24R,25R)-3alpha,7alpha,12alpha,24-Tetrahydroxy-5beta-cholestanoyl-CoA => 3alpha,7alpha,12alpha-Trihydroxy-5beta-24-oxocholestanoyl-CoA. (24R,25R)-3alpha,7alpha,12alpha,24-Tetrahydroxy-5beta-cholestanoyl-CoA + NAD+ <=> 3alpha,7alpha,12alpha-Trihydroxy-5beta-24-oxocholestanoyl-CoA + NADH + H+ (R04812, EC 1.1.1.-). Catalysed by (3R)-3-hydroxyacyl-CoA dehydrogenase / 3a,7a,12a-trihydroxy-5b-cholest-24-enoyl-CoA hydratase / enoyl-CoA hydratase 2: HSD17B4.
4) 3alpha,7alpha,12alpha-Trihydroxy-5beta-24-oxocholestanoyl-CoA => Choloyl-CoA. Propanoyl-CoA + Choloyl-CoA <=> CoA + 3alpha,7alpha,12alpha-Trihydroxy-5beta-24-oxocholestanoyl-CoA (R03719, EC 2.3.1.176). Catalysed by sterol carrier protein 2: SCP2 (100008683).
5) New starting compound: (25S)-3alpha,7alpha-Dihydroxy-5beta-cholestanoyl-CoA => (24E)-3alpha,7alpha-Dihydroxy-5beta-cholest-24-enoyl-CoA. (25S)-3alpha,7alpha-Dihydroxy-5beta-cholestanoyl-CoA + Acceptor <=> (24E)-3alpha,7alpha-Dihydroxy-5beta-cholest-24-enoyl-CoA + Reduced acceptor (R08740, EC 1.17.99.3). Catalysed by 3alpha,7alpha,12alpha-trihydroxy-5beta-cholestanoyl-CoA 24-hydroxylase: ACOX2.
6) (24E)-3alpha,7alpha-Dihydroxy-5beta-cholest-24-enoyl-CoA => (24R,25R)-3alpha,7alpha,24-Trihydroxy-5beta-cholestanoyl-CoA. (24E)-3alpha,7alpha-Dihydroxy-5beta-cholest-24-enoyl-CoA + H2O <=> (24R,25R)-3alpha,7alpha,24-Trihydroxy-5beta-cholestanoyl-CoA (R04809, EC 4.2.1.107). Catalysed by (3R)-3-hydroxyacyl-CoA dehydrogenase / 3a,7a,12a-trihydroxy-5b-cholest-24-enoyl-CoA hydratase / enoyl-CoA hydratase 2: HSD17B4.
7) (24R,25R)-3alpha,7alpha,24-Trihydroxy-5beta-cholestanoyl-CoA => 3alpha,7alpha-Dihydroxy-5beta-24-oxocholestanoyl-CoA. (24R,25R)-3alpha,7alpha,24-Trihydroxy-5beta-cholestanoyl-CoA + NAD+ <=> 3alpha,7alpha-Dihydroxy-5beta-24-oxocholestanoyl-CoA + NADH + H+ (R04810, EC 1.1.1.-). Catalysed by (3R)-3-hydroxyacyl-CoA dehydrogenase / 3a,7a,12a-trihydroxy-5b-cholest-24-enoyl-CoA hydratase / enoyl-CoA hydratase 2: HSD17B4.
8) 3alpha,7alpha-Dihydroxy-5beta-24-oxocholestanoyl-CoA => Chenodeoxycholoyl-CoA. Propanoyl-CoA + Chenodeoxycholoyl-CoA <=> CoA + 3alpha,7alpha-Dihydroxy-5beta-24-oxocholestanoyl-CoA (R04811, EC 2.3.1.176). Catalysed by sterol carrier protein 2: SCP2.

Conjugated bile acid biosynthesis, cholate => taurocholate/glycocholate (module M00106, complete in this genome):
1) Cholic acid => Choloyl-CoA. ATP + Cholic acid + CoA <=> AMP + Diphosphate + Choloyl-CoA (R02794, EC 6.2.1.7). Catalysed by solute carrier family 27 (fatty acid transporter), member 5: SLC27A5 (100340287).
2) Choloyl-CoA => Taurocholate. Choloyl-CoA + Taurine <=> CoA + Taurocholate (R03720, EC 2.3.1.65). Catalysed by bile acid-CoA:amino acid N-acyltransferase: 100348617, 100350133, 100350872.
3) From the product of step 1: Choloyl-CoA => Glycocholate. Choloyl-CoA + Glycine <=> CoA + Glycocholate (R03718, EC 2.3.1.65). Catalysed by bile acid-CoA:amino acid N-acyltransferase: 100348617, 100350133, 100350872.

Bile acid biosynthesis, cholesterol => cholate/chenodeoxycholate (module M00104, partly present):
1) Cholesterol => 7alpha-Hydroxycholesterol. Cholesterol + Oxygen + [Reduced NADPH---hemoprotein reductase] <=> 7alpha-Hydroxycholesterol + [Oxidized NADPH---hemoprotein reductase] + H2O (R01463, EC 1.14.14.23). Catalysed by cholesterol 7alpha-monooxygenase: CYP7A1 (100328551).
2) 7alpha-Hydroxycholesterol => 7alpha-Hydroxycholest-4-en-3-one. 7alpha-Hydroxycholesterol + NAD+ <=> 7alpha-Hydroxycholest-4-en-3-one + NADH + H+ (R04263, EC 1.1.1.181). Catalysed by cholest-5-ene-3beta,7alpha-diol 3beta-dehydrogenase: HSD3B7 (100353878).
3) 7alpha-Hydroxycholest-4-en-3-one => 4-Cholesten-7alpha,12alpha-diol-3-one. 7alpha-Hydroxycholest-4-en-3-one + [Reduced NADPH---hemoprotein reductase] + Oxygen <=> 4-Cholesten-7alpha,12alpha-diol-3-one + [Oxidized NADPH---hemoprotein reductase] + H2O (R04826, EC 1.14.14.139). Catalysed by sterol 12-alpha-hydroxylase: CYP8B1 (100009301).
4) 4-Cholesten-7alpha,12alpha-diol-3-one => 7alpha,12alpha-Dihydroxy-5beta-cholestan-3-one. 7alpha,12alpha-Dihydroxy-5beta-cholestan-3-one + NADP+ <=> 4-Cholesten-7alpha,12alpha-diol-3-one + NADPH + H+ (R04823, EC 1.3.1.3). Catalysed by 3-oxo-5-beta-steroid 4-dehydrogenase: AKR1D1 (100008612), 100343388.
5) 7alpha,12alpha-Dihydroxy-5beta-cholestan-3-one => 3alpha,7alpha,12alpha-Trihydroxy-5beta-cholestane. Reaction R04824 or R04825. No gene is listed for this step.
6) 3alpha,7alpha,12alpha-Trihydroxy-5beta-cholestane => 3alpha,7alpha,12alpha,26-Tetrahydroxy-5beta-cholestane. 3alpha,7alpha,12alpha-Trihydroxy-5beta-cholestane + Oxygen + 2 H+ + 2 Reduced adrenal ferredoxin <=> 3alpha,7alpha,12alpha,26-Tetrahydroxy-5beta-cholestane + H2O + 2 Oxidized adrenal ferredoxin (R04807, EC 1.14.15.15). Catalysed by cholestanetriol 26-monooxygenase: CYP27A1 (100348736).
7) 3alpha,7alpha,12alpha,26-Tetrahydroxy-5beta-cholestane <=> 3alpha,7alpha,12alpha-Trihydroxy-5beta-cholestan-26-al (R08759, EC 1.14.15.15). Catalysed by cholestanetriol 26-monooxygenase: CYP27A1.
8) 3alpha,7alpha,12alpha-Trihydroxy-5beta-cholestan-26-al => 3alpha,7alpha,12alpha-Trihydroxy-5beta-cholestanoate. 3alpha,7alpha,12alpha-Trihydroxy-5beta-cholestan-26-al + Oxygen + 2 H+ + 2 Reduced adrenal ferredoxin <=> 3alpha,7alpha,12alpha-Trihydroxy-5beta-cholestanoate + H2O + 2 Oxidized adrenal ferredoxin (R08761, EC 1.14.15.15). Catalysed by cholestanetriol 26-monooxygenase: CYP27A1.
9) 3alpha,7alpha,12alpha-Trihydroxy-5beta-cholestanoate => (25R)-3alpha,7alpha,12alpha-Trihydroxy-5beta-cholestan-26-oyl-CoA. 3alpha,7alpha,12alpha-Trihydroxy-5beta-cholestanoate + ATP + CoA <=> (25R)-3alpha,7alpha,12alpha-Trihydroxy-5beta-cholestan-26-oyl-CoA + AMP + Diphosphate (R08733, EC 6.2.1.7). Catalysed by solute carrier family 27 (fatty acid transporter), member 5: SLC27A5.
10) (25R)-3alpha,7alpha,12alpha-Trihydroxy-5beta-cholestan-26-oyl-CoA <=> (25S)-3alpha,7alpha,12alpha-Trihydroxy-5beta-cholestan-26-oyl-CoA (R08734, EC 5.1.99.4). Catalysed by alpha-methylacyl-CoA racemase: AMACR (100358429).
11) (25S)-3alpha,7alpha,12alpha-Trihydroxy-5beta-cholestan-26-oyl-CoA => (24E)-3alpha,7alpha,12alpha-Trihydroxy-5beta-cholest-24-enoyl-CoA. Reaction R08735 (ACOX2), as in step 1 of module M00862.
12) (24E)-3alpha,7alpha,12alpha-Trihydroxy-5beta-cholest-24-enoyl-CoA => (24R,25R)-3alpha,7alpha,12alpha,24-Tetrahydroxy-5beta-cholestanoyl-CoA. Reaction R04813 (HSD17B4), as in step 2 of module M00862.
13) (24R,25R)-3alpha,7alpha,12alpha,24-Tetrahydroxy-5beta-cholestanoyl-CoA => 3alpha,7alpha,12alpha-Trihydroxy-5beta-24-oxocholestanoyl-CoA. Reaction R04812 (HSD17B4), as in step 3 of module M00862.
14) 3alpha,7alpha,12alpha-Trihydroxy-5beta-24-oxocholestanoyl-CoA => Choloyl-CoA. Reaction R03719 (SCP2), as in step 4 of module M00862.
15) Choloyl-CoA => Cholic acid. Choloyl-CoA + H2O <=> Cholic acid + CoA (R07296, EC 3.1.2.27). Catalysed by bile acid-CoA:amino acid N-acyltransferase: 100348617, 100350133, 100350872; acyl-CoA thioesterase 8: ACOT8 (100338853).
16) From the product of step 2: 7alpha-Hydroxycholest-4-en-3-one => 7alpha-Hydroxy-5beta-cholestan-3-one. 7alpha-Hydroxy-5beta-cholestan-3-one + NADP+ <=> 7alpha-Hydroxycholest-4-en-3-one + NADPH + H+ (R04817, EC 1.3.1.3). Catalysed by 3-oxo-5-beta-steroid 4-dehydrogenase: AKR1D1, 100343388.
17) 7alpha-Hydroxy-5beta-cholestan-3-one => 3alpha,7alpha-Dihydroxy-5beta-cholestane. Reaction R04818 or R04819. No gene is listed for this step.
18) 3alpha,7alpha-Dihydroxy-5beta-cholestane => 3alpha,7alpha,26-Trihydroxy-5beta-cholestane. 3alpha,7alpha-Dihydroxy-5beta-cholestane + Oxygen + 2 H+ + 2 Reduced adrenal ferredoxin <=> 3alpha,7alpha,26-Trihydroxy-5beta-cholestane + H2O + 2 Oxidized adrenal ferredoxin (R04806, EC 1.14.15.15). Catalysed by cholestanetriol 26-monooxygenase: CYP27A1.
19) 3alpha,7alpha,26-Trihydroxy-5beta-cholestane <=> 3alpha,7alpha-Dihydroxy-5beta-cholestan-26-al (R08758, EC 1.14.15.15). Catalysed by cholestanetriol 26-monooxygenase: CYP27A1.
20) 3alpha,7alpha-Dihydroxy-5beta-cholestan-26-al => 3alpha,7alpha-Dihydroxy-5beta-cholestanate. 3alpha,7alpha-Dihydroxy-5beta-cholestan-26-al + Oxygen + 2 H+ + 2 Reduced adrenal ferredoxin <=> 3alpha,7alpha-Dihydroxy-5beta-cholestanate + H2O + 2 Oxidized adrenal ferredoxin (R08760, EC 1.14.15.15). Catalysed by cholestanetriol 26-monooxygenase: CYP27A1.
21) 3alpha,7alpha-Dihydroxy-5beta-cholestanate => (25R)-3alpha,7alpha-Dihydroxy-5beta-cholestanoyl-CoA. 3alpha,7alpha-Dihydroxy-5beta-cholestanate + ATP + CoA <=> (25R)-3alpha,7alpha-Dihydroxy-5beta-cholestanoyl-CoA + AMP + Diphosphate (R08738, EC 6.2.1.7). Catalysed by solute carrier family 27 (fatty acid transporter), member 5: SLC27A5.
22) (25R)-3alpha,7alpha-Dihydroxy-5beta-cholestanoyl-CoA <=> (25S)-3alpha,7alpha-Dihydroxy-5beta-cholestanoyl-CoA (R08739, EC 5.1.99.4). Catalysed by alpha-methylacyl-CoA racemase: AMACR.
23) (25S)-3alpha,7alpha-Dihydroxy-5beta-cholestanoyl-CoA => (24E)-3alpha,7alpha-Dihydroxy-5beta-cholest-24-enoyl-CoA. Reaction R08740 (ACOX2), as in step 5 of module M00862.
24) (24E)-3alpha,7alpha-Dihydroxy-5beta-cholest-24-enoyl-CoA => (24R,25R)-3alpha,7alpha,24-Trihydroxy-5beta-cholestanoyl-CoA. Reaction R04809 (HSD17B4), as in step 6 of module M00862.
25) (24R,25R)-3alpha,7alpha,24-Trihydroxy-5beta-cholestanoyl-CoA => 3alpha,7alpha-Dihydroxy-5beta-24-oxocholestanoyl-CoA. Reaction R04810 (HSD17B4), as in step 7 of module M00862.
26) 3alpha,7alpha-Dihydroxy-5beta-24-oxocholestanoyl-CoA => Chenodeoxycholoyl-CoA. Reaction R04811 (SCP2), as in step 8 of module M00862.
27) Chenodeoxycholoyl-CoA => Chenodeoxycholate. Chenodeoxycholate + CoA <=> Chenodeoxycholoyl-CoA + H2O (R03974, EC 3.1.2.27). Catalysed by bile acid-CoA:amino acid N-acyltransferase: 100348617, 100350133, 100350872; acyl-CoA thioesterase 8: ACOT8.

Further reactions:
  Cholesterol => Cerebrosterol. Cholesterol + [Reduced NADPH---hemoprotein reductase] + Oxygen <=> Cerebrosterol + [Oxidized NADPH---hemoprotein reductase] + H2O (R07207, EC 1.14.14.25). Catalysed by cholesterol 24-hydroxylase: CYP46A1 (100354574).
  Cerebrosterol => (24S)-Cholest-5-ene-3beta,7alpha,24-triol. Cerebrosterol + [Reduced NADPH---hemoprotein reductase] + Oxygen <=> (24S)-Cholest-5-ene-3beta,7alpha,24-triol + [Oxidized NADPH---hemoprotein reductase] + H2O (R07208, EC 1.14.14.26). Catalysed by 24-hydroxycholesterol 7alpha-hydroxylase: CYP39A1 (100345427).
  (24S)-Cholest-5-ene-3beta,7alpha,24-triol => 7alpha,24-Dihydroxy-4-cholesten-3-one. (24S)-Cholest-5-ene-3beta,7alpha,24-triol + NAD+ <=> 7alpha,24-Dihydroxy-4-cholesten-3-one + NADH + H+ (R08721, EC 1.1.1.181). Catalysed by cholest-5-ene-3beta,7alpha-diol 3beta-dehydrogenase: HSD3B7.
  Cholesterol => 25-Hydroxycholesterol. Cholesterol + Reduced acceptor + Oxygen <=> 25-Hydroxycholesterol + Acceptor + H2O (R07218, EC 1.14.99.38). Catalysed by cholesterol 25-hydroxylase: CH25H (100341039).
  25-Hydroxycholesterol => Cholest-5-ene-3beta,7alpha,25-triol. 25-Hydroxycholesterol + [Reduced NADPH---hemoprotein reductase] + Oxygen <=> Cholest-5-ene-3beta,7alpha,25-triol + [Oxidized NADPH---hemoprotein reductase] + H2O (R07209, EC 1.14.14.29). Catalysed by 25/26-hydroxycholesterol 7alpha-hydroxylase: CYP7B1 (100343291).
  Cholest-5-ene-3beta,7alpha,25-triol => 7alpha,25-Dihydroxy-4-cholesten-3-one. Cholest-5-ene-3beta,7alpha,25-triol + NAD+ <=> 7alpha,25-Dihydroxy-4-cholesten-3-one + NADH + H+ (R08723, EC 1.1.1.181). Catalysed by cholest-5-ene-3beta,7alpha-diol 3beta-dehydrogenase: HSD3B7.
  Cholesterol => Cholest-5-ene-3beta,26-diol. Cholesterol + Oxygen + 2 H+ + 2 Reduced adrenal ferredoxin <=> Cholest-5-ene-3beta,26-diol + H2O + 2 Oxidized adrenal ferredoxin (R08505, EC 1.14.15.15). Catalysed by cholestanetriol 26-monooxygenase: CYP27A1.
  Cholest-5-ene-3beta,26-diol => 7alpha,27-Dihydroxycholesterol. Cholest-5-ene-3beta,26-diol + [Reduced NADPH---hemoprotein reductase] + Oxygen <=> 7alpha,27-Dihydroxycholesterol + [Oxidized NADPH---hemoprotein reductase] + H2O (R07372, EC 1.14.14.23, 1.14.14.29). Catalysed by cholesterol 7alpha-monooxygenase: CYP7A1; 25/26-hydroxycholesterol 7alpha-hydroxylase: CYP7B1.
  7alpha,27-Dihydroxycholesterol => 7alpha,26-Dihydroxy-4-cholesten-3-one. 7alpha,27-Dihydroxycholesterol + NAD+ <=> 7alpha,26-Dihydroxy-4-cholesten-3-one + NADH + H+ (R08724, EC 1.1.1.181). Catalysed by cholest-5-ene-3beta,7alpha-diol 3beta-dehydrogenase: HSD3B7.
  3beta-Hydroxy-5-cholestenoate => 3beta,7alpha-Dihydroxy-5-cholestenoate. 3beta-Hydroxy-5-cholestenoate + Oxygen + NADPH + H+ <=> 3beta,7alpha-Dihydroxy-5-cholestenoate + NADP+ + H2O (R08727, EC 1.14.14.29). Catalysed by 25/26-hydroxycholesterol 7alpha-hydroxylase: CYP7B1.
  3beta,7alpha-Dihydroxy-5-cholestenoate => 7alpha-Hydroxy-3-oxo-4-cholestenoate. 3beta,7alpha-Dihydroxy-5-cholestenoate + NAD+ <=> 7alpha-Hydroxy-3-oxo-4-cholestenoate + NADH + H+ (R08728, EC 1.1.1.181). Catalysed by cholest-5-ene-3beta,7alpha-diol 3beta-dehydrogenase: HSD3B7.
  3alpha,7alpha-Dihydroxy-5beta-cholestane => 3alpha,7alpha,12alpha-Trihydroxy-5beta-cholestane. 3alpha,7alpha-Dihydroxy-5beta-cholestane + [Reduced NADPH---hemoprotein reductase] + Oxygen <=> 3alpha,7alpha,12alpha-Trihydroxy-5beta-cholestane + [Oxidized NADPH---hemoprotein reductase] + H2O (R07204, EC 1.14.14.139). Catalysed by sterol 12-alpha-hydroxylase: CYP8B1.
  Glycine + Chenodeoxycholoyl-CoA => Glycochenodeoxycholate. Chenodeoxycholoyl-CoA + Glycine <=> Glycochenodeoxycholate + CoA (R08744, EC 2.3.1.65). Catalysed by bile acid-CoA:amino acid N-acyltransferase: 100348617, 100350133, 100350872.
  Chenodeoxycholate => Chenodeoxycholoyl-CoA. Chenodeoxycholoyl-CoA + AMP + Diphosphate <=> Chenodeoxycholate + CoA + ATP (R08743, EC 6.2.1.7). Catalysed by solute carrier family 27 (fatty acid transporter), member 5: SLC27A5.
  Taurine + Chenodeoxycholoyl-CoA => Taurochenodeoxycholate. Chenodeoxycholoyl-CoA + Taurine <=> Taurochenodeoxycholate + CoA (R08745, EC 2.3.1.65). Catalysed by bile acid-CoA:amino acid N-acyltransferase: 100348617, 100350133, 100350872.

Compounds on the reference map, across all species:
Glycine; Cholesterol; Taurine; Cholic acid; 3alpha,7alpha,12alpha-Trihydroxy-5beta-cholestan-26-al; Choloyl-CoA; Glycocholate; Chenodeoxycholate; 7alpha-Hydroxycholesterol; 3alpha,7alpha-Dihydroxy-5beta-cholestanate; 3alpha,7alpha,12alpha-Trihydroxy-5beta-cholestanoate; Taurocholate; Chenodeoxycholoyl-CoA; 3alpha,7alpha,26-Trihydroxy-5beta-cholestane; 3alpha,7alpha-Dihydroxy-5beta-cholestan-26-al; 3alpha,7alpha,12alpha,26-Tetrahydroxy-5beta-cholestane; (24E)-3alpha,7alpha-Dihydroxy-5beta-cholest-24-enoyl-CoA; (24R,25R)-3alpha,7alpha,24-Trihydroxy-5beta-cholestanoyl-CoA; 3alpha,7alpha-Dihydroxy-5beta-24-oxocholestanoyl-CoA; 7alpha-Hydroxy-5beta-cholestan-3-one; 3alpha,7alpha-Dihydroxy-5beta-cholestane; 7alpha,12alpha-Dihydroxy-5beta-cholestan-3-one; 3alpha,7alpha,12alpha-Trihydroxy-5beta-cholestane; 7alpha-Hydroxycholest-4-en-3-one; (24E)-3alpha,7alpha,12alpha-Trihydroxy-5beta-cholest-24-enoyl-CoA; Taurochenodeoxycholate; Glycochenodeoxycholate; 3alpha,7alpha,12alpha-Trihydroxy-5beta-24-oxocholestanoyl-CoA; 5beta-Cyprinolsulfate; 7alpha,27-Dihydroxycholesterol; Cerebrosterol; (24S)-Cholest-5-ene-3beta,7alpha,24-triol; 25-Hydroxycholesterol; Cholest-5-ene-3beta,7alpha,25-triol; Cholest-5-ene-3beta,26-diol; (25R)-3alpha,7alpha,12alpha-Trihydroxy-5beta-cholestan-26-oyl-CoA; (24R,25R)-3alpha,7alpha,12alpha,24-Tetrahydroxy-5beta-cholestanoyl-CoA; 7alpha,24-Dihydroxy-4-cholesten-3-one; 7alpha,25-Dihydroxy-4-cholesten-3-one; 3beta-Hydroxy-5-cholestenoate; 3beta,7alpha-Dihydroxy-5-cholestenoate; 7alpha,26-Dihydroxy-4-cholesten-3-one; 7alpha-Hydroxy-3-oxo-4-cholestenoate; 4-Cholesten-7alpha,12alpha-diol-3-one; (25S)-3alpha,7alpha,12alpha-Trihydroxy-5beta-cholestan-26-oyl-CoA; (25R)-3alpha,7alpha-Dihydroxy-5beta-cholestanoyl-CoA; (25S)-3alpha,7alpha-Dihydroxy-5beta-cholestanoyl-CoA

Modules complete in this genome:
  Conjugated bile acid biosynthesis, cholate => taurocholate/glycocholate (M00106)
  beta-Oxidation, peroxisome, tri/dihydroxycholestanoyl-CoA => choloyl/chenodeoxycholoyl-CoA (M00862)

Related pathways:
  Steroid biosynthesis

References:
  Russell DW. The enzymes, regulation, and genetics of bile acid synthesis. Annu Rev Biochem 72:137-74 (2003) doi:10.1146/annurev.biochem.72.121801.161712
  Norlin M and Wikvall K. Enzymes in the conversion of cholesterol into bile acids. Curr Mol Med 7:199-218 (2007) doi:10.2174/156652407780059168
  Vlahcevic ZR et al. Regulation of bile acid biosynthesis. Gastroenterol Clin North Am 28:1-25, v (1999) doi:10.1016/S0889-8553(05)70041-8
  Pellicoro A and Faber KN. Review article: The function and regulation of proteins involved in bile salt biosynthesis and transport. Aliment Pharmacol Ther 26 Suppl 2:149-60 (2007) doi:10.1111/j.1365-2036.2007.03522.x
  Hofmann AF and Hagey LR. Bile acids: chemistry, pathochemistry, biology, pathobiology, and therapeutics. Cell Mol Life Sci 65:2461-83 (2008) doi:10.1007/s00018-008-7568-6
  Schwarz M et al. The bile acid synthetic gene 3beta-hydroxy-Delta(5)-C(27)-steroid oxidoreductase is mutated in progressive intrahepatic cholestasis. J Clin Invest 106:1175-84 (2000) doi:10.1172/JCI10902
  Ridlon JM et al. Bile salt biotransformations by human intestinal bacteria. J Lipid Res 47:241-59 (2006) doi:10.1194/jlr.R500013-JLR200
  Bortolini O et al. Biotransformations on steroid nucleus of bile acids. Steroids 62:564-77 (1997) PMID:9292932
